# Cagra.1317s0003 targets

Organism: Capsella grandiflora
Source: PlantRegMap
Method: promoter motif matches that lie in conserved elements or pass the FunTFBS conservation filter

Targets with a functional binding site (FunTFBS) (25):
Cagra.0147s0054, Cagra.0301s0011, Cagra.0301s0059, Cagra.0301s0060, Cagra.0402s0046, Cagra.0897s0045, Cagra.1110s0007, Cagra.1189s0054, Cagra.1194s0026, Cagra.1383s0021, Cagra.18121s0004, Cagra.2117s0015, Cagra.2236s0005, Cagra.2238s0036, Cagra.2692s0036, Cagra.2692s0037, Cagra.2848s0064, Cagra.3060s0004, Cagra.3501s0094, Cagra.3806s0001, Cagra.4894s0024, Cagra.7094s0005, Cagra.7254s0018, Cagra.8164s0005, Cagra.8320s0003

Targets with a motif in a conserved element (102):
Cagra.0239s0031, Cagra.1517s0030, Cagra.4715s0005, Cagra.3418s0006, Cagra.2428s0007, Cagra.2117s0038, Cagra.1398s0029, Cagra.0417s0014, Cagra.3954s0029, Cagra.6845s0028, Cagra.1954s0014, Cagra.1390s0014, Cagra.0578s0006, Cagra.11598s0009, Cagra.9128s0003, Cagra.0117s0012, Cagra.0712s0037, Cagra.6748s0009, Cagra.0926s0034, Cagra.0612s0096, Cagra.1427s0002, Cagra.0381s0009, Cagra.1150s0024, Cagra.0244s0006, Cagra.1642s0039,
Cagra.0007s0089, Cagra.1062s0023, Cagra.0202s0072, Cagra.2236s0036, Cagra.7254s0011, Cagra.7055s0003, Cagra.2374s0062, Cagra.0891s0057, Cagra.24333s0007, Cagra.2192s0007, Cagra.1725s0072, Cagra.0824s0080, Cagra.4399s0016, Cagra.1757s0006, Cagra.3834s0002, Cagra.21839s0002, Cagra.4031s0021, Cagra.2848s0035, Cagra.2179s0047, Cagra.6952s0008, Cagra.1033s0005, Cagra.0909s0003, Cagra.0228s0011, Cagra.1157s0032, Cagra.18459s0006,
Cagra.6624s0008, Cagra.0635s0019, Cagra.0569s0015, Cagra.0839s0006, Cagra.1822s0015, Cagra.0551s0067, Cagra.2675s0005, Cagra.16319s0001, Cagra.6942s0036, Cagra.12398s0004, Cagra.0026s0012, Cagra.2428s0006, Cagra.0380s0087, Cagra.1671s0022, Cagra.2471s0055, Cagra.0909s0020, Cagra.2515s0034, Cagra.1255s0003, Cagra.0483s0091, Cagra.3418s0005, Cagra.8996s0014, Cagra.1225s0034, Cagra.15150s0002, Cagra.1822s0016, Cagra.1961s0071,
Cagra.1103s0005, Cagra.3527s0060, Cagra.2310s0013, Cagra.1671s0107, Cagra.3628s0014, Cagra.0887s0005, Cagra.4239s0001, Cagra.5253s0002, Cagra.0844s0031, Cagra.0202s0047, Cagra.10745s0001, Cagra.0596s0017, Cagra.1157s0023, Cagra.3418s0007, Cagra.4909s0048, Cagra.0706s0003, Cagra.0549s0002, Cagra.2007s0014, Cagra.0569s0014, Cagra.4003s0020, Cagra.10445s0003, Cagra.1268s0016, Cagra.1838s0006, Cagra.6845s0024, Cagra.8996s0002,
Cagra.0301s0063, Cagra.0876s0023
